One subsystem of EMBL GEMs Nesiotobacter exalbescens DSM 16456, a genome-scale metabolic model of Nesiotobacter exalbescens DSM 16456: 11 reactions and 12 genes.
The model file names no subsystems; reactions are grouped by the subsystem or pathway that their identifiers have in BiGG, VMH, KEGG or MetaCyc, so a group may be only a fragment of its pathway.

- 2-Dehydro-3-deoxy-D-gluconate 6-phosphate -> Glyceraldehyde 3-phosphate + Pyruvate in the cytosol. 2-dehydro-3-deoxy-phosphogluconate aldolase (EC 4.1.2.55), encoded by WP_028480158.1.
- Glyceraldehyde 3-phosphate + Sedoheptulose 7-phosphate <-> D-Erythrose 4-phosphate + D-Fructose 6-phosphate in the cytosol. Transaldolase (EC 2.2.1.2), encoded by WP_028480595.1 or WP_028480669.1.
- Sedoheptulose 1,7-bisphosphate <-> Dihydroxyacetone phosphate + D-Erythrose 4-phosphate in the cytosol. Sedoheptulose 1,7-bisphosphate D-glyceraldehyde-3-phosphate-lyase (EC 4.1.2.13), encoded by WP_028482020.1 or WP_028483048.1.
- D-Erythrose 4-phosphate + D-Xylulose 5-phosphate <-> D-Fructose 6-phosphate + Glyceraldehyde 3-phosphate in the cytosol. Transketolase (EC 2.2.1.1), encoded by WP_028481135.1 or (WP_028480324.1 and WP_028480325.1).
- Alpha-D-Ribose 5-phosphate + D-Xylulose 5-phosphate <-> Glyceraldehyde 3-phosphate + Sedoheptulose 7-phosphate in the cytosol. Transketolase (EC 2.2.1.1), encoded by WP_028481135.1 or (WP_028480324.1 and WP_028480325.1).
- D-Glucose 6-phosphate + Nicotinamide adenine dinucleotide phosphate <-> 6-phospho-D-glucono-1,5-lactone + H+ + Nicotinamide adenine dinucleotide phosphate - reduced in the cytosol. Glucose 6-phosphate dehydrogenase (EC 1.1.1.49), encoded by WP_028480159.1.
- D-Glucose 6-phosphate <-> Beta D glucose 6 phosphate in the cytosol. Glucose 6 phosphate isomerase (EC 5.3.1.9), no gene assigned.
- Nicotinamide adenine dinucleotide phosphate + Beta D glucose 6 phosphate -> 6-phospho-D-glucono-1,5-lactone + H+ + Nicotinamide adenine dinucleotide phosphate - reduced in the cytosol. Beta-D-Glucose-6-phosphate NADP+ 1-oxoreductase (EC 1.1.1.49), encoded by WP_028480159.1.
- 6-Phospho-D-gluconate + Nicotinamide adenine dinucleotide phosphate -> CO2 + Nicotinamide adenine dinucleotide phosphate - reduced + D-Ribulose 5-phosphate in the cytosol. Phosphogluconate dehydrogenase (EC 1.1.1.44), encoded by WP_028480498.1.
- D-Ribulose 5-phosphate <-> D-Xylulose 5-phosphate in the cytosol. Ribulose 5-phosphate 3-epimerase (EC 5.1.3.1), encoded by WP_028480243.1.
- Alpha-D-Ribose 5-phosphate <-> D-Ribulose 5-phosphate in the cytosol. Ribose-5-phosphate isomerase (EC 5.3.1.6), encoded by WP_028482850.1.

Subsystem: Pentose phosphate pathway